Pathway: Novobiocin biosynthesis - Pandoraea norimbergensis
KEGG pathway pnr00401
Organism: Pandoraea norimbergensis (Prokaryotes > Bacteria > Betaproteobacteria > Pandoraea)
Derived from the reference map by orthology, which does not show that the pathway is active here.
Class: Metabolism > Biosynthesis of other secondary metabolites

Reactions:
- L-Tyrosine <=> 3-(4-Hydroxyphenyl)pyruvate. L-Tyrosine + 2-Oxoglutarate <=> 3-(4-Hydroxyphenyl)pyruvate + L-Glutamate (R00734, EC 2.6.1.1, 2.6.1.57, 2.6.1.9). Catalysed by aspartate aminotransferase: AT302_16630; histidinol-phosphate aminotransferase: AT302_24320, AT302_06110; aromatic-amino-acid transaminase: AT302_12065, AT302_24980, AT302_06560.
- Prephenate => 3-(4-Hydroxyphenyl)pyruvate. Prephenate + NAD+ <=> 3-(4-Hydroxyphenyl)pyruvate + CO2 + NADH + H+ (R01728, EC 1.3.1.12). Catalysed by prephenate dehydrogenase: AT302_00800.
